# Nitrotoluene degradation - Burkholderia thailandensis E254
KEGG pathway bthe00633
Organism: Burkholderia thailandensis E254 (Prokaryotes > Bacteria > Betaproteobacteria > Burkholderia)
Derived from the reference map by orthology, which does not show that the pathway is active here.
Class: Metabolism > Xenobiotics biodegradation and metabolism

Reactions:
* Trinitrotoluene => 4-Hydroxylamino-2,6-dinitrotoluene. Trinitrotoluene + 2 NADPH + 2 H+ <=> 4-Hydroxylamino-2,6-dinitrotoluene + 2 NADP+ + H2O (R08014, EC 1.-.-.-). Catalysed by N-ethylmaleimide reductase: BTN_4561.
* Trinitrotoluene => 4-Hydroxylamino-2,6-dinitrotoluene. Trinitrotoluene + 2 NADH + 2 H+ <=> 4-Hydroxylamino-2,6-dinitrotoluene + 2 NAD+ + H2O (R08017, EC 1.-.-.-). Catalysed by N-ethylmaleimide reductase: BTN_4561.
* Trinitrotoluene => 2-Hydroxylamino-4,6-dinitrotoluene. Trinitrotoluene + 2 NADH + 2 H+ <=> 2-Hydroxylamino-4,6-dinitrotoluene + 2 NAD+ + H2O (R08042, EC 1.-.-.-). Catalysed by N-ethylmaleimide reductase: BTN_4561.
